Organism: Planktothrix agardhii No.976, genome GCF_904830935.1 (Cyanobacteriota); 40 of 67 orthologous groups of one pathway present.

- DusA, tRNA-dihydrouridine synthase (COG0042; EC 1.3.1.91): NMG88_RS08945 (WP_042155813.1, 330 aa), NMG88_RS17320 (WP_026795872.1, 335 aa)
- MiaA, tRNA A37 N6-isopentenylltransferase MiaA (COG0324; EC 2.5.1.75): NMG88_RS11315 (WP_254035427.1, 307 aa)
- MiaB, tRNA A37 methylthiotransferase MiaB (COG0621; EC 2.8.4.3): NMG88_RS01135 (WP_254035029.1, 438 aa), NMG88_RS09340 (WP_042155692.1, 452 aa)
- TsaB, tRNA A37 threonylcarbamoyladenosine modification protein TsaB (COG1214): NMG88_RS04915 (WP_227350169.1, 220 aa)
- TsaC, tRNA A37 threonylcarbamoyladenosine synthetase subunit TsaC/SUA5/YrdC (COG0009; EC 2.7.7.87): NMG88_RS03460 (WP_042151859.1, 219 aa), NMG88_RS20980 (WP_042156516.1, 199 aa)
- TsaD, tRNA A37 threonylcarbamoyltransferase TsaD (COG0533; EC 2.3.1.234): NMG88_RS19105 (WP_026798128.1, 348 aa)
- TsaE, tRNA A37 threonylcarbamoyladenosine biosynthesis protein TsaE (COG0802): NMG88_RS19050 (WP_042156275.1, 157 aa)
- Trm11, tRNA G10 N-methylase Trm11 (COG1041; EC 2.1.1.214): NMG88_RS06930 (WP_227366035.1, 438 aa)
- TrmB, tRNA G46 N7-methylase TrmB (COG0220; EC 2.1.1.33): NMG88_RS01460 (WP_042151148.1, 212 aa)
- TrmD, tRNA G37 N-methylase TrmD (COG0336; EC 2.1.1.228): NMG88_RS20135 (WP_254035744.1, 234 aa)
- MnmA, tRNA U34 2-thiouridine synthase MnmA/TrmU, contains the PP-loop ATPase domain (COG0482; EC 2.8.1.13): NMG88_RS20480 (WP_042156405.1, 362 aa)
- MnmC, tRNA U34 5-methylaminomethyl-2-thiouridine-forming methyltransferase MnmC (COG4121; EC 2.1.1.61): NMG88_RS04710 (WP_042152244.1, 292 aa)
- MnmE, tRNA U34 5-carboxymethylaminomethyl modifying GTPase MnmE/TrmE (COG0486): NMG88_RS05075 (WP_227350184.1, 469 aa)
- MnmG, tRNA U34 5-carboxymethylaminomethyl modifying enzyme MnmG/GidA (COG0445): NMG88_RS01890 (WP_254035056.1, 638 aa), NMG88_RS01900 (WP_081846310.1, 55 aa)
- PcnB, tRNA nucleotidyltransferase/poly(A) polymerase (COG0617; EC 2.7.7.72): NMG88_RS04930 (WP_227366253.1, 414 aa), NMG88_RS19685 (WP_042157830.1, 916 aa)
- QueA, S-adenosylmethionine:tRNA-ribosyltransferase-isomerase (queuine synthetase) (COG0809; EC 2.4.99.17): NMG88_RS03530 (WP_026797721.1, 378 aa)
- QueC, 7-cyano-7-deazaguanine synthase (queuosine biosynthesis) (COG0603; EC 6.3.4.20): NMG88_RS02385 (WP_042151502.1, 228 aa)
- QueD, 6-pyruvoyl-tetrahydropterin synthase (COG0720; EC 4.1.2.50): NMG88_RS09420 (WP_227365037.1, 290 aa)
- QueE, 7-carboxy-7-deazaguanine synthase NrdG/QueE (COG0602; EC:4.3.99.3): NMG88_RS06750 (WP_254035238.1, 204 aa)
- QueFC, NADPH-dependent 7-cyano-7-deazaguanine reductase QueF, C-terminal domain (COG0780; EC 1.7.1.13): NMG88_RS11460 (WP_026788367.1, 144 aa)
- QueG, Epoxyqueuosine reductase QueG (queuosine biosynthesis) (COG1600; EC 1.17.99.6): NMG88_RS06840 (WP_042152937.1, 309 aa)
- SpoU, tRNA G18 (ribose-2'-O)-methylase SpoU (COG0566; EC 2.1.1.34): NMG88_RS06645 (WP_026797240.1, 259 aa), NMG88_RS09460 (WP_042157751.1, 300 aa)
- TadA, tRNA(Arg) A34 adenosine deaminase TadA (COG0590; EC 3.5.4.33): NMG88_RS12945 (WP_026787887.1, 162 aa)
- RluF, tRNA(Tyr)-35 pseudouridylate synthase RluF (COG1187): NMG88_RS14475 (WP_026796737.1, 264 aa), NMG88_RS20105 (WP_235753092.1, 198 aa)
- Tgt, Queuine/archaeosine tRNA-ribosyltransferase (COG0343; EC 2.4.2.29): NMG88_RS05020 (WP_254035161.1, 386 aa), NMG88_RS07275 (WP_227365999.1, 346 aa)
- TilS, tRNA(Ile)-lysidine synthase TilS/MesJ or tRNA-C32 2-thiocytidine synthase TtcA (COG0037; EC 6.3.4.19;EC 2.8.1.-): NMG88_RS20090 (WP_254035740.1, 338 aa)
- Trm4, tRNA-C34 or C48 C5-methylase Trm4/Trm9 (COG0144; EC:2.1.1.229;EC 2.1.1.-): NMG88_RS19680 (WP_235752180.1, 458 aa)
- TrmA, tRNA/tmRNA/rRNA uracil-C5-methylase, TrmA/RlmC/RlmD family (COG2265; EC 2.1.1.35;EC 2.1.1.189;EC 2.1.1.190): NMG88_RS07195 (WP_042153073.1, 463 aa)
- TrmJ, tRNA-C32,U32 (ribose-2'-O)-methylase TrmJ or a related methyltransferase (COG0565; EC 2.1.1.200): NMG88_RS02400 (WP_042151507.1, 254 aa)
- Dcm, tRNA-C38 C5-methylase DNMT2/TRDMT1 (COG0270; EC 2.1.1.204): NMG88_RS02370 (WP_254034485.1, 377 aa), NMG88_RS02675 (WP_254035093.1, 384 aa), NMG88_RS05580 (WP_254035196.1, 392 aa), NMG88_RS11900 (WP_141294638.1, 311 aa), NMG88_RS12465 (WP_254033885.1, 428 aa), NMG88_RS16030 (WP_235751448.1, 341 aa), NMG88_RS21010 (WP_227351305.1, 304 aa), NMG88_RS21305 (WP_227398130.1, 432 aa)
- CmoB, tRNA-U34 carboxymethyltransferase CmoB (COG0500; EC 2.5.1.-): NMG88_RS01755 (WP_254035048.1, 349 aa), NMG88_RS13590 (WP_254035526.1, 375 aa)
- CmoM, tRNA-U34 5-carboxymethoxyuridine methylase CmoM (COG2227; EC:2.1.1.-): NMG88_RS05865 (WP_254035807.1, 2709 aa), NMG88_RS07670 (WP_227350368.1, 528 aa), NMG88_RS10025 (WP_042155536.1, 230 aa), NMG88_RS15140 (WP_227350655.1, 344 aa), NMG88_RS18450 (WP_235751298.1, 235 aa), NMG88_RS19240 (WP_193372713.1, 401 aa), NMG88_RS21685 (WP_254035830.1, 1374 aa)
- TapT, tRNA-U47 aminocarboxypropyltransferase TapT (COG1187; EC:2.5.1.25): NMG88_RS14475 (WP_026796737.1, 264 aa), NMG88_RS20105 (WP_235753092.1, 198 aa)
- TrmL, tRNA(Leu) C34 or U34 (ribose-2'-O)-methylase TrmL, contains SPOUT domain (COG0219; EC 2.1.1.207): NMG88_RS10335 (WP_254035402.1, 153 aa)
- TrmN6, tRNA1(Val) A37 N6-methylase TrmN6 (COG4123; EC 2.1.1.223): NMG88_RS10555 (WP_254035407.1, 1166 aa), NMG88_RS19915 (WP_254035731.1, 847 aa)
- TrmR, tRNA 5-hydroxyU34 O-methylase TrmR/YrrM (COG4122; EC 2.1.1.-): NMG88_RS12215 (WP_254035458.1, 417 aa), NMG88_RS14555 (WP_227397877.1, 533 aa)
- Trm14, tRNA-G6 N2-methylase Trm14 (COG0116; EC 2.1.1.256): NMG88_RS03385 (WP_042151834.1, 374 aa)
- TruA, tRNA-U38,U39,U40 pseudouridine synthase TruA (COG0101; EC 5.4.99.12): NMG88_RS02910 (WP_042151682.1, 268 aa)
- TruB, tRNA-U55 pseudouridine synthase TruB (COG0130; EC 5.4.99.25): NMG88_RS01530 (WP_254035038.1, 297 aa)
- Tyw1, Wyosine [tRNA(Phe)-imidazoG37] synthetase (COG0731; EC 4.1.3.44): NMG88_RS07265 (WP_042153098.1, 273 aa)
Not found in this genome: MiaE (COG4445), TcdA (COG1179), Bud32 (COG3642), Pcc1 (COG2892), CCA1 (COG1746), Cgi121 (COG1617), Gcd14 (COG2519), Pus10 (COG1258), SEN2 (COG1676), SelU (COG2603), Tan1 (COG1818), Thg1 (COG4021), TiaS (COG1571), TmcA (COG1444), TmcAL (COG1323), Trl1 (COG5324), Trm5 (COG2520), Trm7 (COG0293), TrmFO (COG1206), TrmK (COG2384), TrmO (COG1720), TrmY (COG1901), Trm1 (COG1867), Trm10 (COG2419), TruD (COG0585), Tyw3 (COG1590),  (COG2117)

Pathway or system: tRNA modification.
